L-isoleucine biosynthesis in Magnetospirillum moscoviense

Class: Amino-acid biosynthesis. Proteins placed by automatic annotation (unreviewed entries).

Sub-pathway: 2-oxobutanoate from L-threonine
Step 1 of 1: L-serine ammonia-lyase (EC 4.3.1.17). Genes: A6A05_14680 (A0A178MJD5)
  L-serine = pyruvate + NH4(+) [RHEA:19169]

Sub-pathway: 2-oxobutanoate from pyruvate
Step 1 of 3: (R)-citramalate synthase (EC 2.3.3.21). Genes: A6A05_16090 (A0A178MDE5)
  pyruvate + acetyl-CoA + H2O = (3R)-citramalate + CoA + H(+) [RHEA:19045]

Sub-pathway: L-isoleucine from 2-oxobutanoate
Step 1 of 4: acetolactate synthase (EC 2.2.1.6). Genes: A6A05_03070 (A0A178MJR6), A6A05_03065 (A0A178MJR8)
  2 pyruvate + H(+) = (2S)-2-acetolactate + CO2 [RHEA:25249]
Step 2 of 4: ketol-acid reductoisomerase (NADP(+)) (EC 1.1.1.86); ketol-acid reductoisomerase [NAD(P)(+)] (EC 1.1.1.383). Genes: ilvC (A6A05_03050, A0A178MLI7)
  (2R)-2,3-dihydroxy-3-methylbutanoate + NADP(+) = (2S)-2-acetolactate + NADPH + H(+) [RHEA:22068]
  (2R,3R)-2,3-dihydroxy-3-methylpentanoate + NADP(+) = (S)-2-ethyl-2-hydroxy-3-oxobutanoate + NADPH + H(+) [RHEA:13493]
Step 3 of 4: dihydroxy-acid dehydratase (EC 4.2.1.9). Genes: ilvD (A6A05_14230, A0A178MJD2)
  (2R,3R)-2,3-dihydroxy-3-methylpentanoate = (S)-3-methyl-2-oxopentanoate + H2O [RHEA:27694]
  (2R)-2,3-dihydroxy-3-methylbutanoate = 3-methyl-2-oxobutanoate + H2O [RHEA:24809]
Step 4 of 4: branched-chain-amino-acid transaminase (EC 2.6.1.42). Genes: ilvE (A6A05_09165, A0A178MUL2)
  L-isoleucine + 2-oxoglutarate = (S)-3-methyl-2-oxopentanoate + L-glutamate [RHEA:24801]
  L-valine + 2-oxoglutarate = 3-methyl-2-oxobutanoate + L-glutamate [RHEA:24813]
  L-leucine + 2-oxoglutarate = 4-methyl-2-oxopentanoate + L-glutamate [RHEA:18321]
